One subsystem of EMBL GEMs Kibdelosporangium aridum DSM 43828, a genome-scale metabolic model of Kibdelosporangium aridum DSM 43828: 10 reactions and 22 genes.
The model file names no subsystems; reactions are grouped by the subsystem or pathway that their identifiers have in BiGG, VMH, KEGG or MetaCyc, so a group may be only a fragment of its pathway.

1. D-serine dehydrogenase
   NADP+ + D-Serine <=> 2-Aminomalonate semialdehyde + H+ + NADPH  (cytosol)
   Genes: WP_084434064.1

2. L-serine dehydrogenase, EC 1.1.1.276
   NADP+ + L-Serine <=> 2-Aminomalonate semialdehyde + H+ + NADPH  (cytosol)
   Genes: WP_084427394.1 or WP_084434064.1

3. Glycerate kinase, EC 2.7.1.31
   ATP + (R)-Glycerate => D-Glycerate 2-phosphate + ADP + H+  (cytosol)
   Genes: WP_084424278.1 or WP_084429888.1

4. Phosphoglycerate dehydrogenase, EC 1.1.1.95
   3-Phospho-D-glycerate + NAD+ => 3-Phosphohydroxypyruvate + H+ + NADH  (cytosol)
   Genes: WP_033380359.1 or WP_084425660.1 or WP_084428540.1 or WP_084430318.1 or WP_084430649.1 or WP_084433496.1

5. Phosphoserine transaminase, EC 2.6.1.52
   3-Phosphohydroxypyruvate + L-Glutamate => 2-Oxoglutarate + O-Phospho-L-serine  (cytosol)
   Genes: WP_033384882.1

6. Phosphoserine phosphatase (L-serine), EC 3.1.3.3
   H2O + O-Phospho-L-serine => Phosphate + L-Serine  (cytosol)
   Genes: WP_033389165.1 or WP_033393883.1

7. Glycine hydroxymethyltransferase, reversible, EC 2.1.2.1
   L-Serine + 5,6,7,8-Tetrahydrofolate <=> Glycine + H2O + 5,10-Methylenetetrahydrofolate  (cytosol)
   Genes: WP_084427791.1 or WP_084430438.1 or WP_084434634.1

8. Glycine C-acetyltransferase, EC 2.3.1.37
   Acetyl-CoA + Glycine <=> L-2-Amino-3-oxobutanoate + CoA  (cytosol)
   Genes: WP_033381335.1 or WP_033389127.1

9. L-serine deaminase, EC 4.3.1.19
   L-Serine => Ammonium + Pyruvate  (cytosol)
   Genes: WP_033391002.1 or WP_084426096.1 or WP_084434635.1

10. L-threonine dehydrogenase, EC 1.1.1.103
   NAD+ + L-Threonine => L-2-Amino-3-oxobutanoate + H+ + NADH  (cytosol)
   Genes: WP_084432940.1

Genes: WP_084434064.1, WP_084427791.1, WP_084430438.1, WP_084434634.1, WP_033381335.1, WP_033389127.1, WP_084424278.1, WP_084429888.1, WP_084427394.1, WP_033380359.1, WP_084425660.1, WP_084428540.1, WP_084430318.1, WP_084430649.1, WP_084433496.1, WP_033384882.1, WP_033389165.1, WP_033393883.1, WP_033391002.1, WP_084426096.1, WP_084434635.1, WP_084432940.1

Subsystem: Glycine and Serine Metabolism